# Aeoliella sp. SH292

Carbohydrate-active enzymes of this genome, by CAZy family (locus or protein name [GenBank protein]).
Taxonomy ID: 3454464
Lineage: cellular organisms; Bacteria; Pseudomonadati; PVC group; Planctomycetota; Planctomycetia; Pirellulales; Lacipirellulaceae; Aeoliella; unclassified Aeoliella
Glycoside Hydrolases (GH) in 81 proteins; GlycosylTransferases (GT) in 43 proteins; Polysaccharide Lyases (PL) in 6 proteins; Carbohydrate Esterases (CE) in 7 proteins; Carbohydrate-Binding Modules (CBM) in 33 proteins

GH2
  SH292x_004409 [XZE24750.1]
  SH292x_004302 [XZE24647.1]
  SH292x_003513 [XZE23884.1]
  SH292x_002979 [XZE23369.1]
GH3
  SH292x_003082 [XZE23467.1]
  SH292x_002347 (BglX) [XZE27372.1]
  SH292x_001095 [XZE26145.1]
GH5
  SH292x_002911 [XZE23303.1]
  SH292x_001234 [XZE26282.1]
GH10
  SH292x_001103 [XZE26153.1]
  SH292x_001173 [XZE26221.1]
GH13
  SH292x_000149 [XZE25222.1]
  SH292x_003235 [XZE23610.1]
  SH292x_004266 [XZE24613.1]
GH16
  SH292x_003881 [XZE24242.1]
  SH292x_003595 [XZE23965.1]
  SH292x_002346 [XZE27371.1]
GH18
  SH292x_000394 (fragment) [XZE25463.1]
  SH292x_000754 [XZE25817.1]
GH25
  SH292x_000232 [XZE25304.1]
GH27
  SH292x_002088 [XZE27119.1]
GH29
  SH292x_003897 [XZE24258.1]
  SH292x_002780 [XZE23176.1]
  SH292x_002740 [XZE23136.1]
  SH292x_004482 [XZE24815.1]
GH29+CBMnc
  SH292x_001692 [XZE26726.1]
GH33
  SH292x_000946 [XZE26000.1]
GH39
  SH292x_002268 [XZE27295.1]
GH43
  SH292x_000687 [XZE25751.1]
  SH292x_002861 [XZE23255.1]
  SH292x_004044 [XZE24400.1]
  SH292x_002109 (fragment) [XZE27140.1]
  SH292x_002185 [XZE27212.1]
  SH292x_002993 [XZE23382.1]
GH43+CBM6
  SH292x_001106 [XZE26156.1]
GH43+CBM91+GH43
  SH292x_001105 [XZE26155.1]
GH43+GH51
  SH292x_003814 [XZE24177.1]
GH44
  SH292x_004402 [XZE24743.1]
GH51
  SH292x_001594 [XZE26634.1]
GH57
  SH292x_000476 [XZE25543.1]
GH76
  SH292x_004118 [XZE24471.1]
GH78
  SH292x_001067 [XZE26117.1]
  SH292x_003404 [XZE23777.1]
  SH292x_003323 [XZE23697.1]
GH88
  SH292x_000907 [XZE25962.1]
GH92
  SH292x_004119 [XZE24472.1]
GH95
  SH292x_001089 [XZE26139.1]
  SH292x_000399 [XZE25468.1]
GH97
  SH292x_004484 [XZE24817.1]
GH106
  SH292x_003113 [XZE23493.1]
  SH292x_001069 [XZE26119.1]
GH116+CBM38
  SH292x_003732 [XZE24099.1]
GH120
  SH292x_004491 [XZE24824.1]
GH127
  SH292x_000275 [XZE25347.1]
GH144
  SH292x_003137 [XZE23516.1]
GH146
  SH292x_000642 [XZE25706.1]
GH156
  SH292x_000239 [XZE25311.1]
  SH292x_003745 [XZE24110.1]
  SH292x_003346 [XZE23720.1]
GH158+CBMnc
  SH292x_002621 [XZE23019.1]
GH171
  SH292x_003073 [XZE23458.1]
GH172
  SH292x_002252 [XZE27279.1]
  SH292x_004099 [XZE24452.1]
  SH292x_001941 [XZE26974.1]
  SH292x_003734 [XZE24101.1]
  SH292x_000030 [XZE25103.1]
GH172+CBMnc
  SH292x_002824 [XZE23218.1]
GH177
  SH292x_003470 [XZE23842.1]
  SH292x_001321 [XZE26364.1]
GH186
  SH292x_001160 [XZE26209.1]
GT1
  SH292x_001961 [XZE26994.1]
  SH292x_000701 [XZE25765.1]
GT2
  SH292x_004415 [XZE24755.1]
  SH292x_003998 [XZE24357.1]
  SH292x_002118 [XZE27149.1]
  SH292x_002121 [XZE27152.1]
  SH292x_002172 [XZE27200.1]
  SH292x_004164 [XZE24517.1]
  SH292x_004416 [XZE24756.1]
  SH292x_001887 [XZE26921.1]
  SH292x_002848 [XZE23242.1]
  SH292x_000400 [XZE25469.1]
  SH292x_004167 [XZE24520.1]
  SH292x_001158 (MdoH) [XZE26207.1]
  SH292x_003860 [XZE24223.1]
  SH292x_000144 [XZE25217.1]
GT4
  SH292x_004290 [XZE24635.1]
  SH292x_000095 [XZE25168.1]
  SH292x_002502 [XZE22900.1]
  SH292x_002113 [XZE27144.1]
  SH292x_001988 [XZE27021.1]
  SH292x_000100 [XZE25173.1]
  SH292x_000075 [XZE25148.1]
  SH292x_001895 [XZE26929.1]
  SH292x_001767 [XZE26801.1]
  SH292x_000692 [XZE25756.1]
  SH292x_000901 [XZE25956.1]
GT5
  SH292x_000487 (GlgA) [XZE25554.1]
GT8
  SH292x_004168 [XZE24521.1]
GT19
  SH292x_000808 (LpxB) [XZE25866.1]
GT26
  SH292x_002507 [XZE22905.1]
  SH292x_002120 [XZE27151.1]
GT28
  SH292x_002915 [XZE23307.1]
GT30
  SH292x_001366 [XZE26409.1]
GT35
  SH292x_000658 (GlgP) (fragment) [XZE25722.1]
GTnc
  SH292x_003124 [XZE23503.1]
  SH292x_001766 (WaaF) [XZE26800.1]
  SH292x_004401 [XZE24742.1]
  SH292x_003828 [XZE24191.1]
  SH292x_000260 [XZE25332.1]
  SH292x_001888 [XZE26922.1]
  SH292x_004186 [XZE24538.1]
PL11
  SH292x_002211 [XZE27238.1]
PL38
  SH292x_003841 [XZE24204.1]
PL42
  SH292x_003112 (fragment) [XZE23492.1]
  SH292x_003403 (fragment) [XZE23776.1]
PLnc
  SH292x_001143 [XZE26192.1]
  SH292x_003120 [XZE23499.1]
CE9
  SH292x_004173 (fragment) [XZE24526.1]
CE11
  SH292x_002760 (LpxC) [XZE23156.1]
CE14
  SH292x_002871 [XZE23265.1]
  SH292x_003923 (Bshb1) [XZE24284.1]
CE15
  SH292x_001967 [XZE27000.1]
CE20
  SH292x_002308 [XZE27334.1]
  SH292x_001062 [XZE26113.1]
CBM16+CBM6
  SH292x_004483 [XZE24816.1]
CBM32
  SH292x_004701 [XZE25031.1]
  SH292x_004366 [XZE24710.1]
  SH292x_003928 [XZE24289.1]
  SH292x_000947 [XZE26001.1]
CBM35+GH98+CBM35+CBM35+CBM96
  SH292x_001090 [XZE26140.1]
CBM38+GH32
  SH292x_004069 [XZE24424.1]
CBM48+GH13
  SH292x_002035 (GlgX) [XZE27066.1]
  SH292x_002926 (GlgB) [XZE23318.1]
  SH292x_003102 (GlgX) [XZE27432.1]
  SH292x_001273 [XZE27420.1]
CBM50
  SH292x_001025 [XZE26078.1]
  SH292x_001225 [XZE26273.1]
CBM51
  SH292x_004496 [XZE24829.1]
  SH292x_001268 [XZE26313.1]
CBM51+GH36
  SH292x_004410 [XZE24751.1]
CBM57+CBM57
  SH292x_001896 [XZE26930.1]
CBM57+CBM57+CBM57
  SH292x_002173 [XZE27201.1]
CBM67+GH78
  SH292x_001066 [XZE26116.1]
  SH292x_001515 [XZE26557.1]
CBMnc
  SH292x_002095 [XZE27126.1]
  SH292x_000317 [XZE25388.1]
  SH292x_000652 [XZE25716.1]
CBMnc+CBMnc+GTnc
  SH292x_001894 [XZE26928.1]
CBMnc+GH51+CBMnc
  SH292x_001783 [XZE26817.1]